Glycine and Serine Metabolism in Mucilaginibacter lappiensis ATCC BAA 1855
Subsystem of EMBL GEMs Mucilaginibacter lappiensis ATCC BAA 1855, a genome-scale metabolic model of Mucilaginibacter lappiensis ATCC BAA 1855. It holds 8 reactions and 11 genes.
The model file names no subsystems; reactions are grouped by the subsystem or pathway that their identifiers have in BiGG, VMH, KEGG or MetaCyc, so a group may be only a fragment of its pathway.

reaction | equation | compartment | EC | gene rule | PMID
DSERDHr: D-serine dehydrogenase | Nicotinamide adenine dinucleotide phosphate + D-Serine <=> 2-Aminomalonate semialdehyde + H+ + Nicotinamide adenine dinucleotide phosphate - reduced | cytosol | - | WP_076374205.1 | -
LSERDHr: L-serine dehydrogenase | Nicotinamide adenine dinucleotide phosphate + L-Serine <=> 2-Aminomalonate semialdehyde + H+ + Nicotinamide adenine dinucleotide phosphate - reduced | cytosol | 1.1.1.276 | WP_076370221.1 or WP_076374205.1 | -
GHMT2r: Glycine hydroxymethyltransferase, reversible | L-Serine + 5,6,7,8-Tetrahydrofolate <=> Glycine + H2O + 5,10-Methylenetetrahydrofolate | cytosol | 2.1.2.1 | WP_076375665.1 | -
GLYAT: Glycine C-acetyltransferase | Acetyl-CoA + Glycine <=> L-2-Amino-3-oxobutanoate + Coenzyme A | cytosol | 2.3.1.37 | WP_076373431.1 or WP_076378249.1 | -
PGCD: Phosphoglycerate dehydrogenase | 3-Phospho-D-glycerate + Nicotinamide adenine dinucleotide => 3-Phosphohydroxypyruvate + H+ + Nicotinamide adenine dinucleotide - reduced | cytosol | 1.1.1.95 | WP_076373876.1 or WP_076375466.1 or WP_076378881.1 | -
PSERT: Phosphoserine transaminase | 3-Phosphohydroxypyruvate + L-Glutamate => 2-Oxoglutarate + O-Phospho-L-serine | cytosol | 2.6.1.52 | WP_076378815.1 | -
SERD_L: L-serine deaminase | L-Serine => Ammonium + Pyruvate | cytosol | 4.3.1.19 | WP_076379074.1 | -
THRD: L-threonine dehydrogenase | Nicotinamide adenine dinucleotide + L-Threonine => L-2-Amino-3-oxobutanoate + H+ + Nicotinamide adenine dinucleotide - reduced | cytosol | 1.1.1.103 | WP_076370093.1 | -